Phosphatidylinositol phosphate biosynthesis in Pseudosporangium ferrugineum

Class: Phospholipid metabolism. Proteins placed by automatic annotation (unreviewed entries).

Member. Genes: CLV70_110161 (A0A2T0S2D6)
  1,2-di-(9Z-octadecenoyl)-sn-glycero-3-cytidine-5'-diphosphate + 1D-myo-inositol 3-phosphate = 1,2-di-(9Z-octadecenoyl)-sn-glycero-3-phospho-(1D-myo-inositol-3-phosphate) + CMP + H(+) [RHEA:61216]
  a CDP-1,2-diacyl-sn-glycerol + 1D-myo-inositol 3-phosphate = a 1,2-diacyl-sn-glycero-3-phospho-(1D-myo-inositol-3-phosphate) + CMP + H(+) [RHEA:60504]
